(R)-pantothenate biosynthesis in Novosphingobium taihuense

Class: Cofactor biosynthesis. Proteins placed by automatic annotation (unreviewed entries).

Sub-pathway: (R)-pantoate from 3-methyl-2-oxobutanoate
Step 1 of 2: 3-methyl-2-oxobutanoate hydroxymethyltransferase (EC 2.1.2.11). Genes: panB (GGR37_003880, A0A7W7AG10)
  (6R)-5,10-methylene-5,6,7,8-tetrahydrofolate + 3-methyl-2-oxobutanoate + H2O = 2-dehydropantoate + (6S)-5,6,7,8-tetrahydrofolate [RHEA:11824]
Step 2 of 2: 2-dehydropantoate 2-reductase (EC 1.1.1.169). Genes: GGR37_001815 (A0A7W7AAP0), GGR37_001111 (A0A7W7AAW2)
  (R)-pantoate + NADP(+) = 2-dehydropantoate + NADPH + H(+) [RHEA:16233]

Sub-pathway: (R)-pantothenate from (R)-pantoate and beta-alanine
Step 1 of 1: pantoate--beta-alanine ligase (AMP-forming) (EC 6.3.2.1). Genes: panC (GGR37_002752, A0A7W7EWM3)
  (R)-pantoate + beta-alanine + ATP = (R)-pantothenate + AMP + diphosphate + H(+) [RHEA:10912]
